EMBL GEMs Aneurinibacillus thermoaerophilus L 420 91: Reactions with no subsystem
Organism: Aneurinibacillus thermoaerophilus L 420 91
23 reactions and 23 genes.

- Nicotinamide adenine dinucleotide + 1-Propanol <-> H+ + Nicotinamide adenine dinucleotide - reduced + Propanal in the cytosol. Alcohol dehydrogenase (propanol) (EC 1.1.1.202), encoded by K3F53_RS08260 or K3F53_RS08255.
- 2 S-Adenosyl-L-methionine + Coproporphyrinogen III + 2 Nicotinamide adenine dinucleotide phosphate - reduced + 2 Ferredoxin (oxidized form 4:2) -> 2 CO2 + 2 5'-Deoxyadenosine + 2 H+ + 2 L-Methionine + 2 Nicotinamide adenine dinucleotide phosphate + Protoporphyrinogen IX + 2 Ferredoxin (reduced form 4:2) in the cytosol. Oxygen Independent coproporphyrinogen-III oxidase, encoded by K3F53_RS11780.
- 0.000215957 10-Formyltetrahydrofolate + 0.497466 L-Alanine + 0.000215957 S-Adenosyl-L-methionine + 0.286451 L-Arginine + 0.233442 L-Asparagine + 0.233442 L-Aspartate + 52.4155 ATP + 0.00504062 Calcium + 0.00504062 Chloride + 0.000557809 Coenzyme A + 9.68419e-05 Co2+ + 0.129292 CTP + 0.000686609 Cu2+ + 0.0886878 L-Cysteine + 0.0253397 DATP + 0.0261638 DCTP + 0.0261638 DGTP + 0.0253397 DTTP + 0.000215957 Flavin adenine dinucleotide oxidized + 0.00650293 Fe2+ + 0.00756142 Fe3+ + 0.254849 L-Glutamine + 0.254849 L-Glutamate + 0.59329 Glycine + 0.208303 GTP + 47.0666 H2O + 0.0917461 L-Histidine + 0.281354 L-Isoleucine + 0.189029 Potassium + 0.436303 L-Leucine + 0.332324 L-Lysine + 0.148832 L-Methionine + 0.00840103 Magnesium + 0.000215957 5,10-Methylenetetrahydrofolate + 0.000669178 Mn2+ + 9.68419e-05 Menaquinol 8 + 0.00177318 Nicotinamide adenine dinucleotide + 0.000432883 Nicotinamide adenine dinucleotide phosphate + 0.179414 L-Phenylalanine + 0.214074 L-Proline + 0.000215957 Pyridoxal 5'-phosphate + 0.000215957 Riboflavin + 0.208977 L-Serine + 0.004201 Sulfate + 0.000215957 5,6,7,8-Tetrahydrofolate + 0.000215957 Thiamine diphosphate + 0.245675 L-Threonine + 0.0550478 L-Tryptophan + 0.133541 L-Tyrosine + 0.0968419 Undecaprenyl-diphospho-N-acetylmuramoyl-(N-acetylglucosamine)-L-ala-D-glu-meso-2,6-diaminopimeloyl-D-ala-D-ala + 0.139553 UTP + 0.409798 L-Valine + 0.000330231 Zinc -> 52.2462 ADP + 52.2462 H+ + 52.242 Phosphate + 0.749462 Diphosphate in the cytosol. Biomass reaction, no gene assigned.
- L-Glutamate + Mercaptopyruvate -> 2-Oxoglutarate + L-Cysteine in the cytosol. Cysteine transaminase irreversible (EC 2.6.1.3), no gene assigned.
- L-Cysteine + H+ + Nicotinamide adenine dinucleotide phosphate - reduced -> L-Alanine + Hydrogen sulfide + Nicotinamide adenine dinucleotide phosphate in the cytosol. Cysteine lyase (nadph), encoded by K3F53_RS18675.
- 2 Reduced glutathione + S-Sulfo-L-cysteine <-> L-Cysteine + Oxidized glutathione + H+ + Sulfite in the cytosol. SCYSSL, no gene assigned.
- L-Homocysteine + L-Serine -> H2O + L Cystathionine in the cytosol. Cystathionine b synthase, encoded by cysK.
- H2O + L Cystathionine -> 2-Oxobutanoate + L-Cysteine + Ammonium in the cytosol. Cystathionine g lyase, encoded by K3F53_RS15475.
- (S)-3-Hydroxydodecanoyl-CoA <-> H2O + Trans Dodec 2 enoyl CoA in the cytosol. 3 hydroxyacyl CoA dehydratase  3 hydroxydodecanoyl CoA, encoded by K3F53_RS15140 or K3F53_RS05800.
- Reduced FMN + Nicotinamide adenine dinucleotide phosphate -> FMN + H+ + Nicotinamide adenine dinucleotide phosphate - reduced in the cytosol. NAD(P)H-flavin oxidoreductase (EC 1.5.1.39), encoded by WP_091260603.1.
- Oxidized glutathione + 2 H2O <-> 2 Reduced glutathione + Hydrogen peroxide in the extracellular space. Glutathione peroxidase, encoded by K3F53_RS05225.
- Acetoacetyl-CoA + H+ + Nicotinamide adenine dinucleotide - reduced <-> Nicotinamide adenine dinucleotide + S 3 Hydroxybutyryl CoA in the cytosol. 3 hydroxyacyl CoA dehydrogenase  acetoacetyl CoA, encoded by K3F53_RS17725 or K3F53_RS08065.
- S 3 Hydroxybutyryl CoA <-> Crotonoyl-CoA + H2O in the cytosol. 3 hydroxyacyl CoA dehydratase  3 hydroxybutanoyl CoA, encoded by K3F53_RS15140 or K3F53_RS05800.
- Acetoacetyl-CoA + Acetyl-CoA + H2O -> Coenzyme A + H+ + Hydroxymethylglutaryl CoA in the cytosol. Hydroxymethylglutaryl CoA synthase (ir) (EC 2.3.3.10), no gene assigned.
- 5-Formamido-1-(5-phospho-D-ribosyl)imidazole-4-carboxamide -> H2O + IMP in the cytosol. IMP cyclohydrolase (EC 3.5.4.10), encoded by purH.
- (S)-2-Acetolactate + H+ + Nicotinamide adenine dinucleotide phosphate - reduced -> (R)-2,3-Dihydroxy-3-methylbutanoate + Nicotinamide adenine dinucleotide phosphate in the cytosol. Acetohydroxy acid isomeroreductase (EC 1.1.1.86), encoded by ilvC.
- Coenzyme A + Nicotinamide adenine dinucleotide + 2R 2 Methyl 3 oxopropanoate -> CO2 + Nicotinamide adenine dinucleotide - reduced + Propanoyl-CoA in the cytosol. Methylmalonate semialdehyde dehydrogenase, encoded by K3F53_RS10355.
- Nicotinate D-ribonucleotide + Diphosphate <-> H+ + Nicotinate + 5-Phospho-alpha-D-ribose 1-diphosphate in the cytosol. Nicotinate phosphoribosyltransferase, encoded by K3F53_RS09160.
- H+ + Nicotinamide adenine dinucleotide - reduced + O2 -> Hydrogen peroxide + Nicotinamide adenine dinucleotide in the cytosol. NADH oxidase (EC 1.6.3.3), encoded by K3F53_RS07650 and lhgO.
- H2O + 2-Oxopent-4-enoate -> 4-Hydroxy-2-oxopentanoate in the cytosol. OP4ENH3 (EC 4.2.1.80), encoded by WP_091261069.1.
- 4-Hydroxy-2-oxopentanoate -> Acetaldehyde + Pyruvate in the cytosol. HOPNTAL3 (EC 4.1.3.39), encoded by WP_091261073.1.
- 3-Phospho-D-glyceroyl phosphate + ADP <-> 3-Phospho-D-glycerate + ATP in the cytosol. Phosphoglycerate kinase, encoded by K3F53_RS16575.
- 3-Phospho-D-glycerate <-> D-Glycerate 2-phosphate in the cytosol. Phosphoglycerate mutase (EC 5.4.2.12), encoded by WP_057897567.1 or WP_057899548.1.

Genes: K3F53_RS08260, K3F53_RS08255, K3F53_RS11780, K3F53_RS18675, K3F53_RS15475, cysK, K3F53_RS15140, K3F53_RS05800, WP_091260603.1, K3F53_RS05225, K3F53_RS17725, K3F53_RS08065, WP_091261073.1, purH, ilvC, K3F53_RS10355, K3F53_RS09160, K3F53_RS07650, lhgO, WP_091261069.1, K3F53_RS16575, WP_057897567.1, WP_057899548.1